# Benzoate degradation - Allobrachymonas wangyanguii
KEGG pathway bwn00362
Organism: Allobrachymonas wangyanguii (Prokaryotes > Bacteria > Betaproteobacteria > Allobrachymonas)
Projected from a reference pathway through KEGG orthologs, so not all of it need apply to this organism.
Only part of this genome's gene assignments is listed here.
Class: Metabolism > Xenobiotics biodegradation and metabolism

Benzoate degradation, cyclohexanecarboxylic acid =>pimeloyl-CoA (module M00540, partly present)
Step 1: Cyclohexane-1-carboxylate => Cyclohexane-1-carbonyl-CoA. Reaction R05620.
Step 2: Cyclohexane-1-carbonyl-CoA => Cyclohex-1-ene-1-carbonyl-CoA. Cyclohexane-1-carbonyl-CoA + Acceptor <=> Cyclohex-1-ene-1-carbonyl-CoA + Reduced acceptor (R05619, EC 1.3.-.-). Catalysed by cyclohexanecarboxyl-CoA dehydrogenase: aliB (ACI3EV_09840).
Step 3: Cyclohex-1-ene-1-carbonyl-CoA => 2-Hydroxycyclohexane-1-carbonyl-CoA. Reaction R05600.
Step 4: 2-Hydroxycyclohexane-1-carbonyl-CoA => 2-Oxocyclohexane-1-carbonyl-CoA. 2-Hydroxycyclohexane-1-carbonyl-CoA + NAD+ <=> 2-Oxocyclohexane-1-carbonyl-CoA + NADH + H+ (R05582, EC 1.1.1.-). Catalysed by 2-hydroxycyclohexanecarboxyl-CoA dehydrogenase: badH (ACI3EV_09850).
Step 5: 2-Oxocyclohexane-1-carbonyl-CoA => Pimeloyl-CoA. 2-Oxocyclohexane-1-carbonyl-CoA + H2O <=> Pimeloyl-CoA (R05592, EC 3.1.2.-). Catalysed by 2-ketocyclohexanecarboxyl-CoA hydrolase: badI (ACI3EV_09845).

Further reactions
Cyclohexane-1-carboxylate => trans-4-Hydroxycyclohexanecarboxylate. Cyclohexane-1-carboxylate + 2 Reduced ferredoxin + Oxygen + 2 H+ <=> trans-4-Hydroxycyclohexanecarboxylate + 2 Oxidized ferredoxin + H2O (R13327, EC 1.14.15.40). Catalysed by ferredoxin, 2Fe-2S: fdx (ACI3EV_07385).
3-Oxoadipyl-CoA => Succinyl-CoA + Acetyl-CoA. Succinyl-CoA + Acetyl-CoA <=> CoA + 3-Oxoadipyl-CoA (R00829, EC 2.3.1.16, 2.3.1.174). Catalysed by acetyl-CoA acyltransferase: ACI3EV_11530; 3-oxoadipyl-CoA thiolase: pcaF (ACI3EV_01355).
3-Hydroxypimeloyl-CoA => 3-Oxopimeloyl-CoA. 3-Hydroxypimeloyl-CoA + NAD+ <=> 3-Oxopimeloyl-CoA + NADH + H+ (R05305, EC 1.1.1.35). Catalysed by 3-hydroxyacyl-CoA dehydrogenase: ACI3EV_02515.
3-Oxopimeloyl-CoA => Glutaryl-CoA. 3-Oxopimeloyl-CoA + CoA <=> Glutaryl-CoA + Acetyl-CoA (R05586, EC 2.3.1.16). Catalysed by acetyl-CoA acyltransferase: ACI3EV_11530.
Acetoacetyl-CoA => Acetyl-CoA. 2 Acetyl-CoA <=> CoA + Acetoacetyl-CoA (R00238, EC 2.3.1.16, 2.3.1.9). Catalysed by acetyl-CoA C-acetyltransferase: bktB (ACI3EV_08395); acetyl-CoA acyltransferase: ACI3EV_11530.
